Organism: Telluria mixta ACM 1762, genome GCF_029223865.1 (Betaproteobacteria); 4 of 6 orthologous groups of one pathway present.

- PpsA, Phosphoenolpyruvate synthase/pyruvate phosphate dikinase (COG0574; EC 2.7.9.1;EC 2.7.9.2): P0M04_RS19290 (WP_259447496.1, 812 aa), P0M04_RS21830 (WP_259447862.1, 785 aa)
  pyruvate + phosphate + ATP = phosphoenolpyruvate + AMP + diphosphate + H(+); pyruvate + ATP + H2O = phosphoenolpyruvate + AMP + phosphate + 2 H(+)
- PckG, Phosphoenolpyruvate carboxykinase, GTP-dependent (COG1274; EC 4.1.1.32): P0M04_RS10105 (WP_259452586.1, 621 aa)
  oxaloacetate + GTP = phosphoenolpyruvate + GDP + CO2
- Fbp, Fructose-1,6-bisphosphatase (COG0158; EC 3.1.3.11): P0M04_RS13745 (WP_259449818.1, 333 aa)
  beta-D-fructose 1,6-bisphosphate + H2O = beta-D-fructose 6-phosphate + phosphate
- SuhB, Archaeal fructose-1,6-bisphosphatase (COG0483; EC 3.1.3.11): P0M04_RS01635 (WP_259449061.1, 260 aa), P0M04_RS32030 (WP_259452576.1, 259 aa)
  beta-D-fructose 1,6-bisphosphate + H2O = beta-D-fructose 6-phosphate + phosphate
Not found in this genome: PckA (COG1866), FbpC (COG3855)

Pathway or system: Gluconeogenesis.
